Cell Envelope Biosynthesis in Pantoea dispersa EGD AAK13
Subsystem of EMBL GEMs Pantoea dispersa EGD AAK13, a genome-scale metabolic model of Pantoea dispersa EGD AAK13. It holds 134 reactions and 67 genes.
The model file names no subsystems; reactions are grouped by the subsystem or pathway that their identifiers have in BiGG, VMH, KEGG or MetaCyc, so a group may be only a fragment of its pathway.

- Acetoacetyl-ACP + H+ + NADPH ⇌ (3R)-3-Hydroxyacyl-[acyl-carrier protein] + NADP+ in the cytosol. 3-oxoacyl-[acyl-carrier-protein] reductase (n-C4:0) (EC 1.1.1.100), encoded by fabG or WP_021508723.1 or WP_021508844.1 or WP_021509550.1 or WP_021509639.1.
- (3R)-3-Hydroxyacyl-[acyl-carrier protein] → But-2-enoyl-[acyl-carrier protein] + H2O in the cytosol. 3-hydroxyacyl-[acyl-carrier-protein] dehydratase (n-C4:0) (EC 4.2.1.58), encoded by fabA or fabZ or WP_021508259.1.
- But-2-enoyl-[acyl-carrier protein] + H+ + NADH → Butyryl-ACP (n-C4:0ACP) + NAD+ in the cytosol. Enoyl-[acyl-carrier-protein] reductase (NADH) (n-C4:0) (EC 2.3.1.-), encoded by fabI.
- Butyryl-ACP (n-C4:0ACP) + H+ + Malonyl-[acyl-carrier protein] → 3-Oxohexanoyl-[acyl-carrier protein] + Acyl carrier protein + CO2 in the cytosol. 3-oxoacyl-[acyl-carrier-protein] synthase (n-C6:0) (EC 2.3.1.86), encoded by WP_021506452.1 or WP_021506455.1 or fabB or WP_031279267.1.
- 3-Oxohexanoyl-[acyl-carrier protein] + H+ + NADPH ⇌ (R)-3-Hydroxyhexanoyl-[acyl-carrier protein] + NADP+ in the cytosol. 3-oxoacyl-[acyl-carrier-protein] reductase (n-C6:0) (EC 2.3.1.86), encoded by fabG or WP_021508723.1 or WP_021508844.1 or WP_021509550.1 or WP_021509639.1.
- (R)-3-Hydroxyhexanoyl-[acyl-carrier protein] → H2O + Trans-Hex-2-enoyl-[acyl-carrier protein] in the cytosol. 3-hydroxyacyl-[acyl-carrier-protein] dehydratase (n-C6:0) (EC 4.2.1.59), encoded by fabA or fabZ or WP_021508259.1.
- H+ + NADH + Trans-Hex-2-enoyl-[acyl-carrier protein] → Hexanoyl-ACP (n-C6:0ACP) + NAD+ in the cytosol. Enoyl-[acyl-carrier-protein] reductase (NADH) (n-C6:0) (EC 2.3.1.-), encoded by fabI.
- H+ + Hexanoyl-ACP (n-C6:0ACP) + Malonyl-[acyl-carrier protein] → 3-Oxooctanoyl-[acyl-carrier protein] + Acyl carrier protein + CO2 in the cytosol. 3-oxoacyl-[acyl-carrier-protein] synthase (n-C8:0) (EC 2.3.1.86), encoded by WP_021506452.1 or WP_021506455.1 or fabB or WP_031279267.1.
- 3-Oxooctanoyl-[acyl-carrier protein] + H+ + NADPH ⇌ (R)-3-Hydroxyoctanoyl-[acyl-carrier protein] + NADP+ in the cytosol. 3-oxoacyl-[acyl-carrier-protein] reductase (n-C8:0) (EC 2.3.1.86), encoded by fabG or WP_021508723.1 or WP_021508844.1 or WP_021509550.1 or WP_021509639.1.
- (R)-3-Hydroxyoctanoyl-[acyl-carrier protein] → H2O + Trans-Oct-2-enoyl-[acyl-carrier protein] in the cytosol. 3-hydroxyacyl-[acyl-carrier-protein] dehydratase (n-C8:0) (EC 4.2.1.59), encoded by fabA or fabZ or WP_021508259.1.
- H+ + NADH + Trans-Oct-2-enoyl-[acyl-carrier protein] → NAD+ + Octanoyl-ACP (n-C8:0ACP) in the cytosol. Enoyl-[acyl-carrier-protein] reductase (NADH) (n-C8:0) (EC 2.3.1.-), encoded by fabI.
- H+ + Malonyl-[acyl-carrier protein] + Octanoyl-ACP (n-C8:0ACP) → 3-Oxodecanoyl-[acyl-carrier protein] + Acyl carrier protein + CO2 in the cytosol. 3-oxoacyl-[acyl-carrier-protein] synthase (n-C10:0) (EC 2.3.1.86), encoded by WP_021506452.1 or WP_021506455.1 or fabB or WP_031279267.1.
- 3-Oxodecanoyl-[acyl-carrier protein] + H+ + NADPH ⇌ (R)-3-Hydroxydecanoyl-[acyl-carrier protein] + NADP+ in the cytosol. 3-oxoacyl-[acyl-carrier-protein] reductase (n-C10:0) (EC 2.3.1.86), encoded by fabG or WP_021508723.1 or WP_021508844.1 or WP_021509550.1 or WP_021509639.1.
- (R)-3-Hydroxydecanoyl-[acyl-carrier protein] → H2O + Trans-Dec-2-enoyl-[acyl-carrier protein] in the cytosol. 3-hydroxyacyl-[acyl-carrier-protein] dehydratase (n-C10:0) (EC 4.2.1.59), encoded by fabA or fabZ or WP_021508259.1.
- H+ + NADH + Trans-Dec-2-enoyl-[acyl-carrier protein] → Decanoyl-ACP (n-C10:0ACP) + NAD+ in the cytosol. Enoyl-[acyl-carrier-protein] reductase (NADH) (n-C10:0) (EC 2.3.1.-), encoded by fabI.
- Decanoyl-ACP (n-C10:0ACP) + H+ + Malonyl-[acyl-carrier protein] → 3-Oxododecanoyl-[acyl-carrier protein] + Acyl carrier protein + CO2 in the cytosol. 3-oxoacyl-[acyl-carrier-protein] synthase (n-C12:0) (EC 2.3.1.86), encoded by WP_021506452.1 or WP_021506455.1 or fabB or WP_031279267.1.
- 3-Oxododecanoyl-[acyl-carrier protein] + H+ + NADPH ⇌ (R)-3-Hydroxydodecanoyl-[acyl-carrier protein] + NADP+ in the cytosol. 3-oxoacyl-[acyl-carrier-protein] reductase (n-C12:0) (EC 2.3.1.86), encoded by fabG or WP_021508723.1 or WP_021508844.1 or WP_021509550.1 or WP_021509639.1.
- (R)-3-Hydroxydodecanoyl-[acyl-carrier protein] → H2O + Trans-Dodec-2-enoyl-[acyl-carrier protein] in the cytosol. 3-hydroxyacyl-[acyl-carrier-protein] dehydratase (n-C12:0) (EC 4.2.1.59), encoded by fabA or fabZ or WP_021508259.1.
- H+ + NADH + Trans-Dodec-2-enoyl-[acyl-carrier protein] → Dodecanoyl-ACP (n-C12:0ACP) + NAD+ in the cytosol. Enoyl-[acyl-carrier-protein] reductase (NADH) (n-C12:0) (EC 2.3.1.-), encoded by fabI.
- Dodecanoyl-ACP (n-C12:0ACP) + H+ + Malonyl-[acyl-carrier protein] → 3-Oxotetradecanoyl-[acyl-carrier protein] + Acyl carrier protein + CO2 in the cytosol. 3-oxoacyl-[acyl-carrier-protein] synthase (n-C14:0) (EC 2.3.1.86), encoded by WP_021506452.1 or WP_021506455.1 or fabB or WP_031279267.1.
- 3-Oxotetradecanoyl-[acyl-carrier protein] + H+ + NADPH ⇌ (R)-3-Hydroxytetradecanoyl-[acyl-carrier protein] + NADP+ in the cytosol. 3-oxoacyl-[acyl-carrier-protein] reductase (n-C14:0) (EC 2.3.1.86), encoded by fabG or WP_021508723.1 or WP_021508844.1 or WP_021509550.1 or WP_021509639.1.
- (R)-3-Hydroxytetradecanoyl-[acyl-carrier protein] → H2O + Trans-Tetradec-2-enoyl-[acyl-carrier protein] in the cytosol. 3-hydroxyacyl-[acyl-carrier-protein] dehydratase (n-C14:0) (EC 4.2.1.59), encoded by fabA or fabZ or WP_021508259.1.
- H+ + NADH + Trans-Tetradec-2-enoyl-[acyl-carrier protein] → Myristoyl-ACP (n-C14:0ACP) + NAD+ in the cytosol. Enoyl-[acyl-carrier-protein] reductase (NADH) (n-C14:0) (EC 2.3.1.-), encoded by fabI.
- H+ + Malonyl-[acyl-carrier protein] + Myristoyl-ACP (n-C14:0ACP) → 3-Oxohexadecanoyl-[acyl-carrier protein] + Acyl carrier protein + CO2 in the cytosol. 3-oxoacyl-[acyl-carrier-protein] synthase (n-C16:0) (EC 2.3.1.86), encoded by WP_021506452.1 or WP_021506455.1 or fabB or WP_031279267.1.
- 3-Oxohexadecanoyl-[acyl-carrier protein] + H+ + NADPH ⇌ R-3-hydroxypalmitoyl-[acyl-carrier protein] + NADP+ in the cytosol. 3-oxoacyl-[acyl-carrier-protein] reductase (n-C16:0) (EC 2.3.1.86), encoded by fabG or WP_021508723.1 or WP_021508844.1 or WP_021509550.1 or WP_021509639.1.
- R-3-hydroxypalmitoyl-[acyl-carrier protein] → H2O + Trans-Hexadec-2-enoyl-[acyl-carrier protein] in the cytosol. 3-hydroxyacyl-[acyl-carrier-protein] dehydratase (n-C16:0) (EC 4.2.1.59), encoded by fabA or fabZ or WP_021508259.1.
- H+ + NADH + Trans-Hexadec-2-enoyl-[acyl-carrier protein] → NAD+ + Palmitoyl-ACP (n-C16:0ACP) in the cytosol. Enoyl-[acyl-carrier-protein] reductase (NADH) (n-C16:0) (EC 1.3.1.9), encoded by fabI.
- H+ + Malonyl-[acyl-carrier protein] + Palmitoyl-ACP (n-C16:0ACP) → 3-Oxooctadecanoyl-[acyl-carrier protein] + Acyl carrier protein + CO2 in the cytosol. 3-oxoacyl-[acyl-carrier-protein] synthase (n-C18:0) (EC 2.3.1.41), encoded by WP_021506452.1 or WP_021506455.1 or fabB or WP_031279267.1.
- 3-Oxooctadecanoyl-[acyl-carrier protein] + H+ + NADPH ⇌ (R)-3-Hydroxyoctadecanoyl-[acyl-carrier protein] + NADP+ in the cytosol. 3-oxoacyl-[acyl-carrier-protein] reductase (n-C18:0) (EC 1.1.1.100), encoded by fabG or WP_021508723.1 or WP_021508844.1 or WP_021509550.1 or WP_021509639.1.
- (R)-3-Hydroxyoctadecanoyl-[acyl-carrier protein] → H2O + Trans-octadec-2-enoyl-[acyl-carrier protein] in the cytosol. 3-hydroxyacyl-[acyl-carrier-protein] dehydratase (n-C18:0) (EC 4.2.1.61), encoded by fabA or fabZ or WP_021508259.1.
- H+ + NADH + Trans-octadec-2-enoyl-[acyl-carrier protein] → NAD+ + Octadecanoyl-ACP (n-C18:0ACP) in the cytosol. Enoyl-[acyl-carrier-protein] reductase (NADH) (n-C18:0) (EC 1.3.1.9), encoded by fabI.
- H+ + NADPH + Trans-octadec-2-enoyl-[acyl-carrier protein] → NADP+ + Octadecanoyl-ACP (n-C18:0ACP) in the cytosol. Enoyl-[acyl-carrier-protein] reductase (NADPH) (n-C18:0) (EC 1.3.1.10), encoded by fabI.
- Acyl carrier protein + ATP + Tetradecanoate (n-C14:0) → AMP + Myristoyl-ACP (n-C14:0ACP) + Diphosphate in the cytosol. Acyl-[acyl-carrier-protein] synthetase (n-C14:0) (EC 6.2.1.20), encoded by WP_021506695.1 or (acpP and WP_021506695.1).
- H2O + Myristoyl-ACP (n-C14:0ACP) → Acyl carrier protein + H+ + Tetradecanoate (n-C14:0) in the cytosol. Fatty-acyl-ACP hydrolase (EC 3.1.2.14), encoded by WP_021507152.1.
- Acyl carrier protein + ATP + Tetradecenoate (n-C14:1) → AMP + Diphosphate + Cis-tetradec-7-enoyl-[acyl-carrier protein] (n-C14:1) in the cytosol. Acyl-[acyl-carrier-protein] synthetase  (n-C14:1) (EC 6.2.1.20), encoded by WP_021506695.1 or (acpP and WP_021506695.1).
- H+ + Malonyl-[acyl-carrier protein] + Cis-tetradec-7-enoyl-[acyl-carrier protein] (n-C14:1) → 3-oxo-cis-palm-9-eoyl-[acyl-carrier protein] + Acyl carrier protein + CO2 in the cytosol. 3-oxoacyl-[acyl-carrier-protein] synthase (n-C16:1) (EC 2.3.1.41), encoded by WP_021506452.1 or WP_021506455.1 or fabB.
- 3-oxo-cis-palm-9-eoyl-[acyl-carrier protein] + H+ + NADPH → (R)-3-hydroxy-cis-palm-9-eoyl-[acyl-carrier protein] + NADP+ in the cytosol. 3-oxoacyl-[acyl-carrier-protein] reductase (n-C16:1) (EC 1.1.1.100), encoded by fabG or WP_021508723.1 or WP_021508844.1 or WP_021509550.1 or WP_021509639.1.
- (R)-3-hydroxy-cis-palm-9-eoyl-[acyl-carrier protein] → H2O + Trans-3-cis-9-palmitoleoyl-[acyl-carrier protein] in the cytosol. 3-hydroxyacyl-[acyl-carrier-protein] dehydratase (n-C16:1) (EC 4.2.1.61), encoded by fabA or fabZ or WP_021508259.1.
- H+ + NADH + Trans-3-cis-9-palmitoleoyl-[acyl-carrier protein] → Cis-hexadec-9-enoyl-[acyl-carrier protein] (n-C16:1) + NAD+ in the cytosol. Enoyl-[acyl-carrier-protein] reductase (NADH) (n-C16:1) (EC 1.3.1.9), encoded by fabI.
- H+ + Cis-hexadec-9-enoyl-[acyl-carrier protein] (n-C16:1) + Malonyl-[acyl-carrier protein] → 3-oxo-cis-vacc-11-enoyl-[acyl-carrier protein] + Acyl carrier protein + CO2 in the cytosol. 3-oxoacyl-[acyl-carrier-protein] synthase (n-C18:1) (EC 2.3.1.179), encoded by WP_021506452.1 or WP_021506455.1 or WP_031279267.1.
- 3-oxo-cis-vacc-11-enoyl-[acyl-carrier protein] + H+ + NADPH → (R)-3-hydroxy-cis-vacc-11-enoyl-[acyl-carrier protein] + NADP+ in the cytosol. 3-oxoacyl-[acyl-carrier-protein] reductase (n-C18:1) (EC 1.1.1.100), encoded by fabG or WP_021508723.1 or WP_021508844.1 or WP_021509550.1 or WP_021509639.1.
- (R)-3-hydroxy-cis-vacc-11-enoyl-[acyl-carrier protein] → H2O + Trans-3-cis-11-vacceoyl-[acyl-carrier protein] in the cytosol. 3-hydroxyacyl-[acyl-carrier-protein] dehydratase (n-C18:1) (EC 4.2.1.61), encoded by fabA or fabZ or WP_021508259.1.
- H+ + NADH + Trans-3-cis-11-vacceoyl-[acyl-carrier protein] → NAD+ + Cis-octadec-11-enoyl-[acyl-carrier protein] (n-C18:1) in the cytosol. Enoyl-[acyl-carrier-protein] reductase (NADH) (n-C18:1) (EC 1.3.1.9), encoded by fabI.
- H+ + NADPH + Trans-3-cis-11-vacceoyl-[acyl-carrier protein] → NADP+ + Cis-octadec-11-enoyl-[acyl-carrier protein] (n-C18:1) in the cytosol. Enoyl-[acyl-carrier-protein] reductase (NADPH) (n-C18:1) (EC 1.3.1.10), encoded by fabI.
- Acyl carrier protein + ATP + Hexadecanoate (n-C16:0) → AMP + Palmitoyl-ACP (n-C16:0ACP) + Diphosphate in the cytosol. Acyl-[acyl-carrier-protein] synthetase  (n-C16:0) (EC 6.2.1.20), encoded by WP_021506695.1 or (acpP and WP_021506695.1).
- H2O + Palmitoyl-ACP (n-C16:0ACP) → Acyl carrier protein + H+ + Hexadecanoate (n-C16:0) in the cytosol. Fatty-acyl-ACP hydrolase (EC 3.1.2.14), encoded by WP_021507152.1.
- Acyl carrier protein + ATP + Hexadecenoate (n-C16:1) → AMP + Cis-hexadec-9-enoyl-[acyl-carrier protein] (n-C16:1) + Diphosphate in the cytosol. Acyl-[acyl-carrier-protein] synthetase  (n-C16:1), encoded by WP_021506695.1 or (acpP and WP_021506695.1).
- H2O + Cis-hexadec-9-enoyl-[acyl-carrier protein] (n-C16:1) → Acyl carrier protein + H+ + Hexadecenoate (n-C16:1) in the cytosol. Fatty-acyl-ACP hydrolase (EC 3.1.2.14), encoded by WP_021507152.1.
- Acyl carrier protein + ATP + Octadecenoate (n-C18:1) → AMP + Cis-octadec-11-enoyl-[acyl-carrier protein] (n-C18:1) + Diphosphate in the cytosol. Acyl-[acyl-carrier-protein] synthetase  (n-C18:1), encoded by WP_021506695.1 or (acpP and WP_021506695.1).
- Acyl carrier protein + ATP + Octadecanoate (n-C18:0) → AMP + Octadecanoyl-ACP (n-C18:0ACP) + Diphosphate in the cytosol. Acyl-[acyl-carrier-protein] synthetase  (n-C18:0) (EC 6.2.1.20), encoded by acpP and WP_021506695.1.
- Acyl carrier protein + ATP + Dodecanoate (n-C12:0) → AMP + Dodecanoyl-ACP (n-C12:0ACP) + Diphosphate in the cytosol. Acyl-[acyl-carrier-protein] synthetase  (n-C12:0) (EC 6.2.1.), encoded by acpP and WP_021506695.1.
- Dodecanoyl-ACP (n-C12:0ACP) + H2O → Acyl carrier protein + Dodecanoate (n-C12:0) + H+ in the cytosol. Fatty-acyl-ACP hydrolase (EC 3.1.2.21), encoded by WP_021507152.1.
- Acyl carrier protein + ATP + Decanoate (n-C10:0) → AMP + Decanoyl-ACP (n-C10:0ACP) + Diphosphate in the cytosol. Acyl-[acyl-carrier-protein] synthetase  (n-C10:0) (EC 6.2.1.20), encoded by acpP and WP_021506695.1.
- Decanoyl-ACP (n-C10:0ACP) + H2O → Acyl carrier protein + Decanoate (n-C10:0) + H+ in the cytosol. Fatty-acyl-ACP hydrolase (EC 3.1.2.21), encoded by WP_021507152.1.
- Acyl carrier protein + ATP + Octanoate (n-C8:0) → AMP + Octanoyl-ACP (n-C8:0ACP) + Diphosphate in the cytosol. Acyl-[acyl-carrier-protein] synthetase  (n-C8:0) (EC 6.2.1.), encoded by acpP and WP_021506695.1.
- H2O + Octanoyl-ACP (n-C8:0ACP) → Acyl carrier protein + H+ + Octanoate (n-C8:0) in the cytosol. Fatty-acyl-ACP hydrolase (EC 3.1.2.21), encoded by WP_021507152.1.
- H+ + NADPH + Trans-3-cis-9-palmitoleoyl-[acyl-carrier protein] → Cis-hexadec-9-enoyl-[acyl-carrier protein] (n-C16:1) + NADP+ in the cytosol. Enoyl-[acyl-carrier-protein] reductase (NADPH) (n-C16:1) (EC 1.3.1.10), encoded by fabI.
- H2O + Cis-tetradec-7-enoyl-[acyl-carrier protein] (n-C14:1) → Acyl carrier protein + H+ + Tetradecenoate (n-C14:1) in the cytosol. Fatty-acyl-ACP hydrolase (EC 3.1.2.14), encoded by WP_021507152.1.
- H+ + NADPH + Trans-Hexadec-2-enoyl-[acyl-carrier protein] → NADP+ + Palmitoyl-ACP (n-C16:0ACP) in the cytosol. Enoyl-[acyl-carrier-protein] reductase (NADPH) (n-C16:0) (EC 1.3.1.10), encoded by fabI.
- H+ + NADPH + Trans-Tetradec-2-enoyl-[acyl-carrier protein] → Myristoyl-ACP (n-C14:0ACP) + NADP+ in the cytosol. Enoyl-[acyl-carrier-protein] reductase (NADPH) (n-C14:0) (EC 2.3.1.86), encoded by fabI.
- H+ + NADPH + Trans-Dodec-2-enoyl-[acyl-carrier protein] → Dodecanoyl-ACP (n-C12:0ACP) + NADP+ in the cytosol. Enoyl-[acyl-carrier-protein] reductase (NADPH) (n-C12:0) (EC 2.3.1.86), encoded by fabI.
- H+ + NADPH + Trans-Dec-2-enoyl-[acyl-carrier protein] → Decanoyl-ACP (n-C10:0ACP) + NADP+ in the cytosol. Enoyl-[acyl-carrier-protein] reductase (NADPH) (n-C10:0) (EC 2.3.1.86), encoded by fabI.
- Trans-Dec-2-enoyl-[acyl-carrier protein] ⇌ Cis-dec-3-enoyl-[acyl-carrier protein] (n-C10:1) in the cytosol. Trans-2-decenoyl-ACP isomerase, encoded by fabA or WP_021508259.1.
- Cis-dec-3-enoyl-[acyl-carrier protein] (n-C10:1) + H+ + Malonyl-[acyl-carrier protein] → 3-oxo-cis-dodec-5-enoyl-[acyl-carrier protein] + Acyl carrier protein + CO2 in the cytosol. 3-oxoacyl-[acyl-carrier-protein] synthase (n-C12:1) (EC 2.3.1.41), encoded by WP_021506452.1 or WP_021506455.1 or fabB.
- 3-oxo-cis-dodec-5-enoyl-[acyl-carrier protein] + H+ + NADPH → (R)-3-hydroxy-cis-dodec-5-enoyl-[acyl-carrier protein] + NADP+ in the cytosol. 3-oxoacyl-[acyl-carrier-protein] reductase (n-C12:1) (EC 1.1.1.100), encoded by fabG or WP_021508723.1 or WP_021508844.1 or WP_021509550.1 or WP_021509639.1.
- (R)-3-hydroxy-cis-dodec-5-enoyl-[acyl-carrier protein] → H2O + Trans-3-cis-5-dodecenoyl-[acyl-carrier protein] in the cytosol. 3-hydroxyacyl-[acyl-carrier-protein] dehydratase (n-C12:1) (EC 4.2.1.61), encoded by fabA or fabZ or WP_021508259.1.
- H+ + NADH + Trans-3-cis-5-dodecenoyl-[acyl-carrier protein] → Cis-dodec-5-enoyl-[acyl-carrier protein] (n-C12:1) + NAD+ in the cytosol. Enoyl-[acyl-carrier-protein] reductase (NADH) (n-C12:1) (EC 1.3.1.9), encoded by fabI.
- Cis-dodec-5-enoyl-[acyl-carrier protein] (n-C12:1) + H+ + Malonyl-[acyl-carrier protein] → 3-oxo-cis-myristol-7-eoyl-[acyl-carrier protein] + Acyl carrier protein + CO2 in the cytosol. 3-oxoacyl-[acyl-carrier-protein] synthase (n-C14:1) (EC 2.3.1.41), encoded by WP_021506452.1 or WP_021506455.1 or fabB.
- 3-oxo-cis-myristol-7-eoyl-[acyl-carrier protein] + H+ + NADPH → (R)-3-hydroxy-cis-myristol-7-eoyl-[acyl-carrier protein] + NADP+ in the cytosol. 3-oxoacyl-[acyl-carrier-protein] reductase (n-C14:1) (EC 1.1.1.100), encoded by fabG or WP_021508723.1 or WP_021508844.1 or WP_021509550.1 or WP_021509639.1.
- (R)-3-hydroxy-cis-myristol-7-eoyl-[acyl-carrier protein] → H2O + Trans-3-cis-7-myristoleoyl-[acyl-carrier protein] in the cytosol. 3-hydroxyacyl-[acyl-carrier-protein] dehydratase (n-C14:1) (EC 4.2.1.61), encoded by fabA or fabZ or WP_021508259.1.
- H+ + NADH + Trans-3-cis-7-myristoleoyl-[acyl-carrier protein] → NAD+ + Cis-tetradec-7-enoyl-[acyl-carrier protein] (n-C14:1) in the cytosol. Enoyl-[acyl-carrier-protein] reductase (NADH) (n-C14:1) (EC 1.3.1.9), encoded by fabI.
- H+ + NADPH + Trans-3-cis-7-myristoleoyl-[acyl-carrier protein] → NADP+ + Cis-tetradec-7-enoyl-[acyl-carrier protein] (n-C14:1) in the cytosol. Enoyl-[acyl-carrier-protein] reductase (NADPH) (n-C14:1) (EC 1.3.1.10), encoded by fabI.
- H+ + NADPH + Trans-3-cis-5-dodecenoyl-[acyl-carrier protein] → Cis-dodec-5-enoyl-[acyl-carrier protein] (n-C12:1) + NADP+ in the cytosol. Enoyl-[acyl-carrier-protein] reductase (NADPH) (n-C12:1) (EC 1.3.1.10), encoded by fabI.
- H+ + NADPH + Trans-Oct-2-enoyl-[acyl-carrier protein] → NADP+ + Octanoyl-ACP (n-C8:0ACP) in the cytosol. Enoyl-[acyl-carrier-protein] reductase (NADPH) (n-C8:0) (EC 2.3.1.86), encoded by fabI.
- H+ + NADPH + Trans-Hex-2-enoyl-[acyl-carrier protein] → Hexanoyl-ACP (n-C6:0ACP) + NADP+ in the cytosol. Enoyl-[acyl-carrier-protein] reductase (NADPH) (n-C6:0) (EC 2.3.1.86), encoded by fabI.
- But-2-enoyl-[acyl-carrier protein] + H+ + NADPH → Butyryl-ACP (n-C4:0ACP) + NADP+ in the cytosol. Enoyl-[acyl-carrier-protein] reductase (NADPH) (n-C4:0) (EC 2.3.1.86), encoded by fabI.
- 2 D-Alanine + ATP ⇌ ADP + D-Alanyl-D-alanine + H+ + Phosphate in the cytosol. D-alanine-D-alanine ligase (reversible) (EC 6.3.2.4), encoded by WP_021507558.1 or ddlA.
- D-Alanyl-D-alanine + ATP + UDP-N-acetylmuramoyl-L-alanyl-D-gamma-glutamyl-meso-2,6-diaminopimelate → ADP + H+ + Phosphate + UDP-N-acetylmuramoyl-L-alanyl-D-glutamyl-meso-2,6-diaminopimeloyl-D-alanyl-D-alanine in the cytosol. UDP-N-acetylmuramoyl-L-alanyl-D-glutamyl-meso-2,6-diaminopimeloyl-D-alanyl-D-alanine synthetase (EC 6.3.2.10), encoded by WP_021507564.1.
- Undecaprenyl phosphate + UDP-N-acetylmuramoyl-L-alanyl-D-glutamyl-meso-2,6-diaminopimeloyl-D-alanyl-D-alanine → Undecaprenyl-diphospho-N-acetylmuramoyl-L-alanyl-D-glutamyl-meso-2,6-diaminopimeloyl-D-alanyl-D-alanine + UMP in the cytosol. Phospho-N-acetylmuramoyl-pentapeptide-transferase (meso-2,6-diaminopimelate) (EC 2.7.8.13), encoded by mraY.
- UDP-N-acetyl-D-glucosamine + Undecaprenyl-diphospho-N-acetylmuramoyl-L-alanyl-D-glutamyl-meso-2,6-diaminopimeloyl-D-alanyl-D-alanine → H+ + Undecaprenyl-diphospho-N-acetylmuramoyl-(N-acetylglucosamine)-L-ala-D-glu-meso-2,6-diaminopimeloyl-D-ala-D-ala + UDP in the cytosol. UDP-N-acetylglucosamine-N-acetylmuramyl-(pentapeptide)pyrophosphoryl-undecaprenol N-acetylglucosamine transferase (EC 2.4.1.227), encoded by WP_021507560.1.
- Ethanolamine → Acetaldehyde + Ammonium in the cytosol. Ethanolamine ammonia-lyase (EC 4.3.1.7), no gene assigned.
- ATP [cytosol] + CoA [cytosol] + Decanoate (n-C10:0) [periplasm] + H+ [periplasm] → AMP [cytosol] + Decanoyl-CoA (n-C10:0CoA) [cytosol] + H+ [cytosol] + Diphosphate [cytosol]. Fatty-acid-CoA ligase (decanoate transport via vectoral Co-A coupling), encoded by WP_021510040.1.
- Decanoyl-CoA (n-C10:0CoA) + H2O → CoA + Decanoate (n-C10:0) + H+ in the cytosol. Fatty-acid-CoA thioesterase (decanoate) (EC 3.1.2.2), encoded by WP_021507200.1.
- ATP [cytosol] + CoA [cytosol] + Dodecanoate (n-C12:0) [periplasm] + H+ [periplasm] → AMP [cytosol] + Dodecanoyl-CoA (n-C12:0CoA) [cytosol] + H+ [cytosol] + Diphosphate [cytosol]. Fatty-acid-CoA ligase (dodecanoate transport via vectoral Co-A coupling), encoded by WP_021510040.1.
- Dodecanoyl-CoA (n-C12:0CoA) + H2O → CoA + Dodecanoate (n-C12:0) + H+ in the cytosol. Fatty-acid-CoA thioesterase (dodecanoate) (EC 3.1.2.2), encoded by WP_021507200.1.
- ATP [cytosol] + CoA [cytosol] + H+ [periplasm] + Tetradecanoate (n-C14:0) [periplasm] → AMP [cytosol] + H+ [cytosol] + Diphosphate [cytosol] + Tetradecanoyl-CoA (n-C14:0CoA) [cytosol]. Fatty-acid-CoA ligase (tetradecanoate transport via vectoral Co-A coupling), encoded by WP_021510040.1.
- H2O + Tetradecanoyl-CoA (n-C14:0CoA) → CoA + H+ + Tetradecanoate (n-C14:0) in the cytosol. Fatty-acid-CoA thioesterase (tetradecanoate) (EC 3.1.2.2), encoded by WP_021507200.1 or WP_021510094.1.
- ATP [cytosol] + CoA [cytosol] + H+ [periplasm] + Tetradecenoate (n-C14:1) [periplasm] → AMP [cytosol] + H+ [cytosol] + Diphosphate [cytosol] + Tetradecenoyl-CoA (n-C14:1CoA) [cytosol]. Fatty-acid-CoA ligase (tetradecenoate transport via vectoral Co-A coupling), encoded by WP_021510040.1.
- H2O + Tetradecenoyl-CoA (n-C14:1CoA) → CoA + H+ + Tetradecenoate (n-C14:1) in the cytosol. Fatty-acid-CoA thioesterase (tetradecenoate), encoded by WP_021507200.1.
- ATP [cytosol] + CoA [cytosol] + H+ [periplasm] + Hexadecanoate (n-C16:0) [periplasm] → AMP [cytosol] + H+ [cytosol] + Palmitoyl-CoA (n-C16:0CoA) [cytosol] + Diphosphate [cytosol]. Fatty-acid-CoA ligase (hexadecanoate transport via vectoral Co-A coupling), encoded by WP_021510040.1.
- H2O + Palmitoyl-CoA (n-C16:0CoA) → CoA + H+ + Hexadecanoate (n-C16:0) in the cytosol. Fatty-acid-CoA thioesterase (hexadecanoate) (EC 3.1.2.22), encoded by WP_021507200.1 or WP_021510094.1.
- ATP [cytosol] + CoA [cytosol] + H+ [periplasm] + Hexadecenoate (n-C16:1) [periplasm] → AMP [cytosol] + H+ [cytosol] + Hexadecenoyl-CoA (n-C16:1CoA) [cytosol] + Diphosphate [cytosol]. Fatty-acid-CoA ligase (hexadecenoate transport via vectoral Co-A coupling), encoded by WP_021510040.1.
- H2O + Hexadecenoyl-CoA (n-C16:1CoA) → CoA + H+ + Hexadecenoate (n-C16:1) in the cytosol. Fatty-acid-CoA thioesterase (hexadecenoate), encoded by WP_021507200.1 or WP_021510094.1.
- ATP [cytosol] + CoA [cytosol] + H+ [periplasm] + Octadecanoate (n-C18:0) [periplasm] → AMP [cytosol] + H+ [cytosol] + Diphosphate [cytosol] + Stearoyl-CoA (n-C18:0CoA) [cytosol]. Fatty-acid-CoA ligase (octadecanoate transport via vectoral Co-A coupling), encoded by WP_021510040.1.
- H2O + Stearoyl-CoA (n-C18:0CoA) → CoA + H+ + Octadecanoate (n-C18:0) in the cytosol. Fatty-acid-CoA thioesterase (octadecanoate) (EC 3.1.2.2), encoded by WP_021507200.1.
- ATP [cytosol] + CoA [cytosol] + H+ [periplasm] + Octadecenoate (n-C18:1) [periplasm] → AMP [cytosol] + H+ [cytosol] + Octadecenoyl-CoA (n-C18:1CoA) [cytosol] + Diphosphate [cytosol]. Fatty-acid-CoA ligase (octadecenoate transport via vectoral Co-A coupling), encoded by WP_021510040.1.
- H2O + Octadecenoyl-CoA (n-C18:1CoA) → CoA + H+ + Octadecenoate (n-C18:1) in the cytosol. Fatty-acid-CoA thioesterase (octadecenoate), encoded by WP_021507200.1.
- ATP [cytosol] + CoA [cytosol] + H+ [periplasm] + Hexanoate (n-C6:0) [periplasm] → AMP [cytosol] + H+ [cytosol] + Hexanoyl-CoA (n-C6:0CoA) [cytosol] + Diphosphate [cytosol]. Fatty-acid-CoA ligase (hexanoate transport via vectoral Co-A coupling), encoded by WP_021510040.1.
- H2O + Hexanoyl-CoA (n-C6:0CoA) → CoA + H+ + Hexanoate (n-C6:0) in the cytosol. Fatty-acid-CoA thioesterase (hexanoate), encoded by WP_021507200.1.
- ATP [cytosol] + CoA [cytosol] + H+ [periplasm] + Octanoate (n-C8:0) [periplasm] → AMP [cytosol] + H+ [cytosol] + Octanoyl-CoA (n-C8:0CoA) [cytosol] + Diphosphate [cytosol]. Fatty-acid-CoA ligase (octanoate transport via vectoral Co-A coupling), encoded by WP_021510040.1.
- H2O + Octanoyl-CoA (n-C8:0CoA) → CoA + H+ + Octanoate (n-C8:0) in the cytosol. Fatty-acid-CoA thioesterase (octanoate), encoded by WP_021507200.1.
- Acetyl-CoA + D-Glucosamine 1-phosphate → N-Acetyl-D-glucosamine 1-phosphate + CoA + H+ in the cytosol. Glucosamine-1-phosphate N-acetyltransferase (EC 2.3.1.157), encoded by glmU or WP_071813657.1.
- N-Acetyl-D-glucosamine 1-phosphate + H+ + UTP → Diphosphate + UDP-N-acetyl-D-glucosamine in the cytosol. UDP-N-acetylglucosamine diphosphorylase (EC 2.7.7.23), encoded by glmU or WP_071813657.1.
- UDP-N-acetyl-D-glucosamine + Undecaprenyl phosphate → UMP + Undecaprenyl diphospho N-acetyl-glucosamine in the cytosol. UDP-N-acetylglucosamine:undecaprenylphosphate N-acetylglucosamine -1-phosphate transferase, encoded by wecA.
- UDP-N-acetyl-D-mannosaminouronate + Undecaprenyl diphospho N-acetyl-glucosamine → H+ + UDP + Undecaprenyl-diphospho-N-acetylglucosamine-N-acetylmannosaminuronate in the cytosol. UDP-N-acetyl-D-mannosaminuronic acid transferase (EC 2.4.1.180), encoded by wecG.
- DTDP-4-acetamido-4,6-dideoxy-D-galactose + Undecaprenyl-diphospho-N-acetylglucosamine-N-acetylmannosaminuronate → DTDP + H+ + Undecaprenyl-diphospho N-acetylglucosamine-N-acetylmannosaminuronate-N-acetamido-4,6-dideoxy-D-galactose in the cytosol. DTDP-N-4-acetamido-4,6-dideoxy-D-galactose transferase (EC 2.4.1.325), encoded by wzyE or WP_021506981.1.
- UDP-N-acetyl-D-glucosamine ⇌ UDP-N-acetyl-D-mannosamine in the cytosol. UDP-N-acetylglucosamine 2-epimerase (EC 5.1.3.14), encoded by WP_021506988.1.
- H2O + 2 NAD+ + UDP-N-acetyl-D-mannosamine → 3 H+ + 2 NADH + UDP-N-acetyl-D-mannosaminouronate in the cytosol. UDP-N-acetyl-D-mannosamine oxidoreductase (EC 1.1.1.336), encoded by WP_021506987.1.
- Phosphoenolpyruvate + UDP-N-acetyl-D-glucosamine → Phosphate + UDP-N-acetyl-3-O-(1-carboxyvinyl)-D-glucosamine in the cytosol. UDP-N-acetylglucosamine 1-carboxyvinyltransferase (EC 2.5.1.7), encoded by WP_021507731.1.
- H+ + NADPH + UDP-N-acetyl-3-O-(1-carboxyvinyl)-D-glucosamine → NADP+ + UDP-N-acetylmuramate in the cytosol. UDP-N-acetylenolpyruvoylglucosamine reductase (EC 1.3.1.98), encoded by WP_021508688.1.
- L-Alanine + ATP + UDP-N-acetylmuramate → ADP + H+ + Phosphate + UDP-N-acetylmuramoyl-L-alanine in the cytosol. UDP-N-acetylmuramoyl-L-alanine synthetase (EC 6.3.2.8), encoded by murC.
- ATP + D-Glutamate + UDP-N-acetylmuramoyl-L-alanine → ADP + H+ + Phosphate + UDP-N-acetylmuramoyl-L-alanyl-D-glutamate in the cytosol. UDP-N-acetylmuramoyl-L-alanyl-D-glutamate synthetase (EC 6.3.2.9), encoded by WP_021507562.1.
- Meso-2,6-Diaminoheptanedioate + ATP + UDP-N-acetylmuramoyl-L-alanyl-D-glutamate → ADP + H+ + Phosphate + UDP-N-acetylmuramoyl-L-alanyl-D-gamma-glutamyl-meso-2,6-diaminopimelate in the cytosol. UDP-N-acetylmuramoyl-L-alanyl-D-glutamyl-meso-2,6-diaminopimelate synthetase (EC 6.3.2.13), encoded by WP_021507565.1.
- DTTP + D-Glucose 1-phosphate + H+ → DTDPglucose + Diphosphate in the cytosol. Glucose-1-phosphate thymidylyltransferase (EC 2.7.7.24), encoded by WP_021506985.1 or WP_021509898.1 or WP_031280064.1 or WP_071813643.1.
- DTDPglucose → DTDP-4-dehydro-6-deoxy-D-glucose + H2O in the cytosol. DTDPglucose 4,6-dehydratase (EC 4.2.1.46), encoded by WP_021506986.1 or WP_021509337.1 or WP_071813645.1.
- DTDP-4-dehydro-6-deoxy-D-glucose + L-Glutamate → 2-Oxoglutarate + DTDP-4-amino-4,6-dideoxy-D-galactose in the cytosol. DTDP-4-amino-4,6-dideoxy-D-glucose transaminase (EC 2.6.1.59), encoded by rffA.
- Acetyl-CoA + DTDP-4-amino-4,6-dideoxy-D-galactose → CoA + DTDP-4-acetamido-4,6-dideoxy-D-galactose + H+ in the cytosol. DTDP-4-amino-4,6-dideoxy-D-glucose acetyltransferase (EC 2.3.1.210), encoded by WP_021506984.1.
- DTDP-4-dehydro-6-deoxy-D-glucose → DTDP-4-dehydro-6-deoxy-L-mannose in the cytosol. DTDP-4-dehydrorhamnose 3,5-epimerase (EC 5.1.3.13), encoded by WP_021509340.1 or rfbC.
- DTDP-4-dehydro-6-deoxy-L-mannose + H+ + NADPH → DTDP-L-rhamnose + NADP+ in the cytosol. DTDP-4-dehydrorhamnose reductase (EC 1.1.1.133), encoded by WP_021509896.1 or WP_031280063.1.
- D-Glucose 1-phosphate + H+ + UTP → Diphosphate + UDPglucose in the cytosol. UTP-glucose-1-phosphate uridylyltransferase (irreversible) (EC 2.7.7.9), encoded by galF or WP_021510076.1.
- H2O + 2 NAD+ + UDPglucose → 3 H+ + 2 NADH + UDP-D-glucuronate in the cytosol. UDPglucose 6-dehydrogenase (EC 1.1.1.22), encoded by K7H94_RS08725.
- D-Fructose 6-phosphate + L-Glutamine → D-Glucosamine 6-phosphate + L-Glutamate in the cytosol. Glutamine-fructose-6-phosphate transaminase (EC 2.6.1.16), encoded by WP_021506932.1 or WP_021507345.1.
- D-Glucosamine 1-phosphate ⇌ D-Glucosamine 6-phosphate in the cytosol. Phosphoglucosamine mutase (EC 5.4.2.10), encoded by glmM.
- D-Glutamate ⇌ L-Glutamate in the cytosol. Glutamate racemase (EC 5.1.1.3), encoded by WP_040679621.1.
- H2O + 1D-myo-Inositol 1-phosphate → Myo-Inositol + Phosphate in the cytosol. Myo-inositol 1-phosphatase (EC 3.1.3.25), encoded by WP_021506546.1 or K7H94_RS14130.
- H2O + 0.02 Phosphatidylglycerol (Ecoli) → H+ + 0.36 Hexadecanoate (n-C16:0) + 0.07 Hexadecenoate (n-C16:1) + 0.5 Octadecenoate (n-C18:1) + 0.02 Tetradecanoate (n-C14:0) + 0.05 Tetradecenoate (n-C14:1) + 0.02 Acyl-glycerophosphoglycerol (E.coli) in the cytosol. Phospholipase A (phosphatidylglycerol), encoded by pldA.
- H2O + 0.02 Acyl-glycerophosphoglycerol (E.coli) → Glycerophosphoglycerol + H+ + 0.36 Hexadecanoate (n-C16:0) + 0.07 Hexadecenoate (n-C16:1) + 0.5 Octadecenoate (n-C18:1) + 0.02 Tetradecanoate (n-C14:0) + 0.05 Tetradecenoate (n-C14:1) in the cytosol. Lysophospholipase L (acyl-glycerophosphoglycerol), encoded by WP_021506961.1.
- H2O + 0.02 Phosphatidylethanolamine (ecoli) → H+ + 0.36 Hexadecanoate (n-C16:0) + 0.07 Hexadecenoate (n-C16:1) + 0.5 Octadecenoate (n-C18:1) + 0.02 Tetradecanoate (n-C14:0) + 0.05 Tetradecenoate (n-C14:1) + 0.02 Acyl-glycerophosphoethanolamine (E.coli) in the cytosol. Phosphlipase A (phosphatidylethanolamine), encoded by pldA.
- H2O + 0.02 Acyl-glycerophosphoethanolamine (E.coli) → Sn-Glycero-3-phosphoethanolamine + H+ + 0.36 Hexadecanoate (n-C16:0) + 0.07 Hexadecenoate (n-C16:1) + 0.5 Octadecenoate (n-C18:1) + 0.02 Tetradecanoate (n-C14:0) + 0.05 Tetradecenoate (n-C14:1) in the cytosol. Lysophospholipase L (acyl-glycerophosphoethanolamine), encoded by WP_021506961.1.
- H2O + Undecaprenyl diphosphate → H+ + Phosphate + Undecaprenyl phosphate in the cytosol. Undecaprenyl-diphosphatase, encoded by pgpB or ybjG or bacA.
- Undecaprenyl phosphate + Uridine 5''-diphospho-{beta}-4-deoxy-4-amino-L-arabinose → Undecaprenyl phosphate-4-amino-4-deoxy-L-arabinose + UDP in the cytosol. Undecaprenyl phosphate 4-amino-4-deoxy L-arabinose synthase, encoded by arnC or tauA.
- H2O + Undecaprenyl diphosphate → H+ + Phosphate + Undecaprenyl phosphate in the periplasm. Undecaprenyl-diphosphatase (periplasm), encoded by pgpB or ybjG or bacA.
- GDP-D-mannose + H2O → GMP + 2 H+ + D-Mannose 1-phosphate in the cytosol. GDP-mannose phyrophosphatase (EC 3.6.1.21), encoded by nudK.
- GDP + H+ + D-Mannose 1-phosphate → GDP-D-mannose + Phosphate in the cytosol. Mannose-1-phosphate guanylyltransferase (GDP) (EC 2.7.7.22), encoded by WP_071813657.1.